DTTP biosynthesis in Peribacillus simplex

Class: Pyrimidine metabolism. Proteins placed by automatic annotation (unreviewed entries).

Member: thymidylate synthase (EC 2.1.1.45). Genes: thyA (AS888_12610, A0A109N2W6)
  dUMP + (6R)-5,10-methylene-5,6,7,8-tetrahydrofolate = 7,8-dihydrofolate + dTMP [RHEA:12104]
